Malonyl-CoA biosynthesis in Marininema halotolerans

Class: Lipid metabolism. Proteins placed by automatic annotation (unreviewed entries).

Sub-pathway: malonyl-CoA from acetyl-CoA
Step 1 of 1: biotin carboxylase (EC 6.3.4.14). Genes: SAMN05444972_111109 (A0A1I6TVG1)
  N(6)-biotinyl-L-lysyl-[protein] + hydrogencarbonate + ATP = N(6)-carboxybiotinyl-L-lysyl-[protein] + ADP + phosphate + H(+) [RHEA:13501]
Step 1 of 1: acetyl-CoA carboxytransferase (EC 2.1.3.15). Genes: accD (SAMN05444972_106112, A0A1I6S2X7), accA (SAMN05444972_106113, A0A1I6S346)
  N(6)-carboxybiotinyl-L-lysyl-[protein] + acetyl-CoA = N(6)-biotinyl-L-lysyl-[protein] + malonyl-CoA [RHEA:54728]
